Tricarboxylic acid cycle in Limnohabitans curvus

Class: Carbohydrate metabolism. Proteins placed by automatic annotation (unreviewed entries).

Sub-pathway: isocitrate from oxaloacetate
Step 1 of 2: citrate synthase (unknown stereospecificity) (EC 2.3.3.16); citrate (Si)-synthase (EC 2.3.3.1). Genes: B9Z44_03160 (A0A315EPJ0)
  oxaloacetate + acetyl-CoA + H2O = citrate + CoA + H(+) [RHEA:16845]
Step 2 of 2: aconitate hydratase (EC 4.2.1.3); 2-methylisocitrate dehydratase (EC 4.2.1.99). Genes: B9Z44_03110 (A0A315ELA1)
  citrate = D-threo-isocitrate [RHEA:10336]
  (2S,3R)-3-hydroxybutane-1,2,3-tricarboxylate = 2-methyl-cis-aconitate + H2O [RHEA:17941]

Sub-pathway: succinate from succinyl-CoA (ligase route)
Step 1 of 1: succinate--CoA ligase (ADP-forming) (EC 6.2.1.5); succinate--CoA ligase (GDP-forming) (EC 6.2.1.4). Genes: sucC (B9Z44_07135, A0A315EN81), sucD (B9Z44_07130, A0A315EQ53)
  succinate + ATP + CoA = succinyl-CoA + ADP + phosphate [RHEA:17661]
  GTP + succinate + CoA = succinyl-CoA + GDP + phosphate [RHEA:22120]

Sub-pathway: fumarate from succinate (eukaryal route)
Step 1 of 1: succinate dehydrogenase (EC 1.3.5.1). Genes: B9Z44_03145 (A0A315ES17)
  a quinone + succinate = fumarate + a quinol [RHEA:40523]

Sub-pathway: (S)-malate from fumarate
Step 1 of 1: fumarate hydratase (EC 4.2.1.2). Genes: fumC (B9Z44_12790, A0A315ESX7)
  (S)-malate = fumarate + H2O [RHEA:12460]

Not placed at a step:
Other members. Genes: B9Z44_03140 (A0A315EN54)
